Pathway: Glucagon signaling pathway - Leptonychotes weddellii (Weddell seal)
KEGG pathway lww04922
Organism: Leptonychotes weddellii (Weddell seal) (Eukaryotes > Animals > Mammals > Carnivora)
Projected from a reference pathway through KEGG orthologs, so not all of it need apply to this organism.
Class: Organismal Systems > Endocrine system

[Interactions and regulation (reference wiring, genes placed by orthology)]
  AKT3/AKT2/AKT1 activates PDE3B.
  PDE3B inhibits 3',5'-Cyclic AMP.
  3',5'-Cyclic AMP activates PRKACB/PRKACA.
  PRKACB/PRKACA activates CREB1 group (CREB1, ATF2, ATF4, CREB3L2, CREB3, CREB3L4, CREB3L3, CREB3L1), ITPR1/ITPR2/ITPR3, PFKFB1 and the complex of PHKB group (PHKB, PHKA2, PHKA1, PHKG1, PHKG2) + CALML5 group (CALML5, CALML4, CALM3, CALML6, CALM1, CALM2, 102726108 [CALM], 102736921 [CALM], 102736922 [CALM], 102738071 [CALM], 102738351 [CALM], 102750042 [CALM]) by phosphorylation.
  PRKACB/PRKACA inhibits SIK2, GYS2/GYS1 and PKM/102745703 [PK] by phosphorylation.
  PRKACB/PRKACA indirectly activates PPP4R3A/PPP4R3B/PPP4C and PRKAA1 group (PRKAA1, PRKAA2, PRKAB1, PRKAB2, PRKAG1, PRKAG2, PRKAG3).
  CREB1 group changes state to CREB1 group.
  PPP4R3A/PPP4R3B/PPP4C inhibits CRTC2 by dephosphorylation.
  CRTC2 changes state to CRTC2.
  SIK2 inhibits CRTC2 by phosphorylation.
  PRKAA1 group inhibits ACACA/ACACB by phosphorylation.
  The complex of PHKB group + CALML5 group activates PYGL/PYGB/PYGM by phosphorylation.
  The complex of CREB1 group + CRTC2 + CREBBP/EP300 induces expression of PPARGC1A, SIK1, G6PC2/G6PC3/G6PC, PCK1/PCK2 and CPT1A group (CPT1A, CPT1B, CPT1C, 102742042 [CPT1A]).
  PPARGC1A changes state to PPARGC1A.
  SIK1 inhibits CRTC2 by phosphorylation.
  GCG activates GCGR.
  GCGR activates 102742813 [GNAS]/102743109 [GNAS] and GNAQ.
  GNAQ activates PLCB1 group (PLCB1, PLCB2, PLCB3, PLCB4).
  PLCB1 group activates D-myo-Inositol 1,4,5-trisphosphate.
  D-myo-Inositol 1,4,5-trisphosphate activates ITPR1/ITPR2/ITPR3.
  Calcium cation activates CAMK2G group (CAMK2G, CAMK2B, CAMK2A, CAMK2D) and PPP3CC group (PPP3CC, PPP3CB, PPP3CA, PPP3R2, PPP3R1).
  PPP3CC group activates CRTC2 by dephosphorylation.
  CAMK2G group indirectly activates FOXO1 by phosphorylation.
  FOXO1 changes state to FOXO1.
  The complex of PPARGC1A + PPARA induces expression of G6PC2/G6PC3/G6PC, PCK1/PCK2 and CPT1A group.
  The complex of PPARGC1A + FOXO1 induces expression of G6PC2/G6PC3/G6PC, PCK1/PCK2 and CPT1A group.
  Malonyl-CoA inhibits CPT1A group.
  PRMT1 activates FOXO1.
  beta-D-Fructose 2,6-bisphosphate activates PFKM/PFKP/PFKL.
  beta-D-Fructose 2,6-bisphosphate inhibits FBP1/FBP2.

[Genes]
  102732951: L-lactate dehydrogenase A chain-like isoform X1 [K00016; EC 1.1.1.27]
  LDHB (102734623): L-lactate dehydrogenase B chain [K00016; EC 1.1.1.27]
  102734680: L-lactate dehydrogenase A-like 6A [K00016; EC 1.1.1.27]
  102738032: LOW QUALITY PROTEIN: L-lactate dehydrogenase A-like 6A [K00016; EC 1.1.1.27]
  102738338: L-lactate dehydrogenase A chain [K00016; EC 1.1.1.27]
  102739429: L-lactate dehydrogenase C chain [K00016; EC 1.1.1.27]
  PDHA1 (102743413): pyruvate dehydrogenase E1 component subunit alpha, somatic form, mitochondrial isoform X1 [K00161; EC 1.2.4.1]
  PDHA2 (102749675): pyruvate dehydrogenase E1 component subunit alpha, somatic form, mitochondrial-like isoform X1 [K00161; EC 1.2.4.1]
  PDHB (102748509): pyruvate dehydrogenase E1 component subunit beta, mitochondrial [K00162; EC 1.2.4.1]
  PYGL (102738860): glycogen phosphorylase, liver form isoform X5 [K00688; EC 2.4.1.1]
  PYGB (102746309): glycogen phosphorylase, brain form [K00688; EC 2.4.1.1]
  PYGM (102747576): glycogen phosphorylase, muscle form [K00688; EC 2.4.1.1]
  GYS2 (102729895): glycogen [starch] synthase, liver [K00693; EC 2.4.1.11]
  GYS1 (102750002): glycogen [starch] synthase, muscle [K00693; EC 2.4.1.11]
  PFKM (102737641): ATP-dependent 6-phosphofructokinase, muscle type [K00850; EC 2.7.1.11]
  PFKP (102739782): ATP-dependent 6-phosphofructokinase, platelet type [K00850; EC 2.7.1.11]
  PFKL (102746046): ATP-dependent 6-phosphofructokinase, liver type isoform X2 [K00850; EC 2.7.1.11]
  PHKG1 (102733439): phosphorylase b kinase gamma catalytic chain, skeletal muscle/heart isoform isoform X2 [K00871; EC 2.7.11.19]
  PHKG2 (102739272): phosphorylase b kinase gamma catalytic chain, liver/testis isoform [K00871; EC 2.7.11.19]
  PKM (102744294): pyruvate kinase PKM [K00873; EC 2.7.1.40]
  102745703: pyruvate kinase PKM [K00873; EC 2.7.1.40]
  G6PC2 (102736031): glucose-6-phosphatase 2 [K01084; EC 3.1.3.9]
  G6PC3 (102744847): glucose-6-phosphatase 3 isoform X1 [K01084; EC 3.1.3.9]
  G6PC (102747580): glucose-6-phosphatase [K01084; EC 3.1.3.9]
  PCK1 (102742573): phosphoenolpyruvate carboxykinase, cytosolic [GTP] [K01596; EC 4.1.1.32]
  PCK2 (102745780): phosphoenolpyruvate carboxykinase [GTP], mitochondrial [K01596; EC 4.1.1.32]
  PGAM2 (102727593): phosphoglycerate mutase 2 [K01834; EC 5.4.2.11]
  PGAM1 (102738065): phosphoglycerate mutase 1 [K01834; EC 5.4.2.11]
  ACACB (102737604): acetyl-CoA carboxylase 2 [K01946; EC 6.4.1.2, 6.3.4.14, 2.1.3.15]
  102726108: calmodulin-like [K02183]
  CALML5 (102726280): calmodulin-like protein 5 [K02183]
  CALML4 (102730620): LOW QUALITY PROTEIN: calmodulin-like protein 4 [K02183]
  CALM3 (102731712): calmodulin-3 [K02183]
  CALML6 (102732458): calmodulin-like protein 6 [K02183]
  CALM1 (102735924): calmodulin-1 [K02183]
  102736921: calmodulin-like [K02183]
  102736922: calmodulin-like [K02183]
  102738071: calmodulin-like [K02183]
  102738351: calmodulin-like [K02183]
  CALM2 (102738889): calmodulin-2 [K02183]
  102750042: calmodulin-like protein 3 [K02183]
  FBP1 (102737217): fructose-1,6-bisphosphatase 1 [K03841; EC 3.1.3.11]
  FBP2 (102737518): fructose-1,6-bisphosphatase isozyme 2 [K03841; EC 3.1.3.11]
  PRKACB (102729236): cAMP-dependent protein kinase catalytic subunit beta isoform X1 [K04345; EC 2.7.11.11]
  PRKACA (102735449): cAMP-dependent protein kinase catalytic subunit alpha isoform X1 [K04345; EC 2.7.11.11]
  PPP3CC (102739246): serine/threonine-protein phosphatase 2B catalytic subunit gamma isoform [K04348; EC 3.1.3.16]
  PPP3CB (102743467): serine/threonine-protein phosphatase 2B catalytic subunit beta isoform [K04348; EC 3.1.3.16]
  PPP3CA (102747867): serine/threonine-protein phosphatase 2B catalytic subunit alpha isoform isoform X1 [K04348; EC 3.1.3.16]
  ATF4 (102744591): cyclic AMP-dependent transcription factor ATF-4 [K04374]
  ATF2 (102746508): cyclic AMP-dependent transcription factor ATF-2 isoform X1 [K04450]
  AKT3 (102734291): RAC-gamma serine/threonine-protein kinase isoform X1 [K04456; EC 2.7.11.1]
  AKT2 (102747309): RAC-beta serine/threonine-protein kinase isoform X1 [K04456; EC 2.7.11.1]
  AKT1 (102749871): RAC-alpha serine/threonine-protein kinase isoform X2 [K04456; EC 2.7.11.1]
  CREBBP (102747427): CREB-binding protein [K04498; EC 2.3.1.48]
  EP300 (102749228): histone acetyltransferase p300 [K04498; EC 2.3.1.48]
  CAMK2G (102726493): calcium/calmodulin-dependent protein kinase type II subunit gamma [K04515; EC 2.7.11.17]
  CAMK2B (102732377): calcium/calmodulin-dependent protein kinase type II subunit beta [K04515; EC 2.7.11.17]
  CAMK2A (102734245): calcium/calmodulin-dependent protein kinase type II subunit alpha isoform X1 [K04515; EC 2.7.11.17]
  CAMK2D (102743812): calcium/calmodulin-dependent protein kinase type II subunit delta [K04515; EC 2.7.11.17]
  GCGR (102744975): glucagon receptor [K04583]
  102742813: guanine nucleotide-binding protein G(s) subunit alpha [K04632]
  102743109: guanine nucleotide-binding protein G(s) subunit alpha [K04632]
  GNAQ (102731450): guanine nucleotide-binding protein G(q) subunit alpha [K04634]
  ITPR1 (102739407): inositol 1,4,5-trisphosphate receptor type 1 [K04958]
  ITPR2 (102735685): inositol 1,4,5-trisphosphate receptor type 2 [K04959]
  ITPR3 (102745629): inositol 1,4,5-trisphosphate receptor type 3 [K04960]
  GCG (102742626): glucagon [K05259]
  PLCB1 (102736489): 1-phosphatidylinositol 4,5-bisphosphate phosphodiesterase beta-1 [K05858; EC 3.1.4.11]
  PLCB2 (102739019): 1-phosphatidylinositol 4,5-bisphosphate phosphodiesterase beta-2 isoform X1 [K05858; EC 3.1.4.11]
  PLCB3 (102750198): 1-phosphatidylinositol 4,5-bisphosphate phosphodiesterase beta-3 [K05858; EC 3.1.4.11]
  PLCB4 (102751213): 1-phosphatidylinositol 4,5-bisphosphate phosphodiesterase beta-4 [K05858; EC 3.1.4.11]
  CREB1 (102748542): cyclic AMP-responsive element-binding protein 1 isoform X1 [K05870]
  PPP3R2 (102732630): calcineurin subunit B type 2 [K06268]
  PPP3R1 (102749914): calcineurin subunit B type 1 [K06268]
  PHKB (102746541): phosphorylase b kinase regulatory subunit beta [K07190]
  PHKA2 (102746800): phosphorylase b kinase regulatory subunit alpha, liver isoform [K07190]
  PHKA1 (102751245): phosphorylase b kinase regulatory subunit alpha, skeletal muscle isoform [K07190]
  PRKAA1 (102730745): 5'-AMP-activated protein kinase catalytic subunit alpha-1 isoform X1 [K07198; EC 2.7.11.31]
  PRKAA2 (102751042): 5'-AMP-activated protein kinase catalytic subunit alpha-2 isoform X1 [K07198; EC 2.7.11.31]
  PRKAB1 (102741998): 5'-AMP-activated protein kinase, regulatory beta subunit [K07199]
  PRKAB2 (102745734): 5'-AMP-activated protein kinase, regulatory beta subunit [K07199]
  PRKAG1 (102741175): 5'-AMP-activated protein kinase, regulatory gamma subunit [K07200]
  PRKAG2 (102747697): 5'-AMP-activated protein kinase, regulatory gamma subunit [K07200]
  PRKAG3 (102749971): 5'-AMP-activated protein kinase, regulatory gamma subunit [K07200]
  FOXO1 (102738964): forkhead box protein O1 [K07201]
  PPARGC1A (102731204): peroxisome proliferator-activated receptor gamma coactivator 1-alpha isoform X1 [K07202]
  PPARA (102742943): peroxisome proliferator-activated receptor alpha [K07294]
  SLC2A1 (102743046): solute carrier family 2, facilitated glucose transporter member 1 isoform X1 [K07299]
  SLC2A2 (102746940): MFS transporter, SP family, solute carrier family 2 (facilitated glucose transporter), member 2 [K07593]
  CPT1A (102732796): carnitine O-palmitoyltransferase 1, liver isoform [K08765; EC 2.3.1.21]
  102742042: carnitine O-palmitoyltransferase 1, liver isoform isoform X1 [K08765; EC 2.3.1.21]
  CREB3L2 (102735888): cyclic AMP-responsive element-binding protein 3-like protein 2 [K09048]
  CREB3 (102743115): cyclic AMP-responsive element-binding protein 3 isoform X1 [K09048]
  CREB3L4 (102744352): cyclic AMP-responsive element-binding protein 3-like protein 4 isoform X1 [K09048]
  CREB3L3 (102746287): cyclic AMP-responsive element-binding protein 3-like protein 3 isoform X2 [K09048]
  CREB3L1 (102750583): cyclic AMP-responsive element-binding protein 3-like protein 1 [K09048]
  ACACA (102728207): acetyl-CoA carboxylase 1 [K11262; EC 6.4.1.2, 6.3.4.14, 2.1.3.15]
  SIRT1 (102739251): NAD-dependent protein deacetylase sirtuin-1 [K11411; EC 2.3.1.286]
  PRMT1 (102731904): protein arginine N-methyltransferase 1 isoform X1 [K11434; EC 2.1.1.319]
  GCK (102732079): hexokinase-4 [K12407; EC 2.7.1.2]
  PDE3B (102737416): cGMP-inhibited 3',5'-cyclic phosphodiesterase B [K13296; EC 3.1.4.17]
  PPP4C (102732070): serine/threonine-protein phosphatase 4 catalytic subunit [K15423; EC 3.1.3.16]
  SIK2 (102746795): serine/threonine-protein kinase SIK2 isoform X1 [K16311; EC 2.7.11.1]
  CRTC2 (102745382): CREB-regulated transcription coactivator 2 [K16333]
  PPP4R3A (102743610): protein phosphatase 4 regulatory subunit 3 [K17491]
  PPP4R3B (102748672): protein phosphatase 4 regulatory subunit 3 [K17491]
  SIK1 (102746144): serine/threonine-protein kinase SIK1 [K19008; EC 2.7.11.1]
  PFKFB1 (102741145): 6-phosphofructo-2-kinase/fructose-2, 6-bisphosphatase 1 [K19028; EC 2.7.1.105, 3.1.3.46]
  CPT1B (102748551): carnitine O-palmitoyltransferase 1, muscle isoform [K19523; EC 2.3.1.21]
  CPT1C (102736096): carnitine O-palmitoyltransferase 1, brain isoform [K19524; EC 2.3.1.21]
